Organism: Candidatus Moduliflexus flocculans. Proteins placed by automatic annotation (unreviewed entries).

Sub-pathway: selenocysteinyl-tRNA(Sec) from L-seryl-tRNA(Sec) (bacterial route)
Step 1 of 1: L-seryl-tRNA(Sec) selenium transferase (EC 2.9.1.1). Genes: selA (U14_03216, A0A081BNK4)
  L-seryl-tRNA(Sec) + selenophosphate + H(+) = L-selenocysteinyl-tRNA(Sec) + phosphate [RHEA:22728]

Pathway: selenocysteinyl-tRNA(Sec) biosynthesis (aminoacyl-trna biosynthesis) in Candidatus Moduliflexus flocculans.
